LPS lipid A biosynthesis in Rathayibacter tritici

Class: Bacterial outer membrane biogenesis. Proteins placed by automatic annotation (unreviewed entries).

Member: UDP-N-acetylglucosamine diphosphorylase (EC 2.7.7.23); glucosamine-1-phosphate N-acetyltransferase (EC 2.3.1.157). Genes: glmU (A6122_0807, A0A160KQV1)
  N-acetyl-alpha-D-glucosamine 1-phosphate + UTP + H(+) = UDP-N-acetyl-alpha-D-glucosamine + diphosphate [RHEA:13509]
  alpha-D-glucosamine 1-phosphate + acetyl-CoA = N-acetyl-alpha-D-glucosamine 1-phosphate + CoA + H(+) [RHEA:13725]
